Pentose and glucuronate interconversion in Niallia taxi

Class: Carbohydrate metabolism. Proteins placed by automatic annotation (unreviewed entries).

Member: glucuronate isomerase (EC 5.3.1.12). Genes: uxaC (EM808_09010, A0A3S2XAP8), uxaC (EM808_13150, A0A437KBH7)
  D-glucuronate = D-fructuronate [RHEA:13049]
  aldehydo-D-galacturonate = keto-D-tagaturonate [RHEA:27702]
Member: mannonate dehydratase (EC 4.2.1.8). Genes: uxuA (EM808_14455, A0A437K9S0)
  D-mannonate = 2-dehydro-3-deoxy-D-gluconate + H2O [RHEA:20097]
Other members. Genes: EM808_18040 (A0A3S2X1G0)
